Lipoic acid metabolism - Mycolicibacterium flavescens
KEGG pathway mflv00785
Organism: Mycolicibacterium flavescens (Prokaryotes > Bacteria > Actinomycetota > Mycolicibacterium)
Derived from the reference map by orthology, which does not show that the pathway is active here.
Class: Metabolism > Metabolism of cofactors and vitamins

## Pyruvate oxidation, pyruvate => acetyl-CoA (module M00307, complete in this genome)
1. Pyruvate + Thiamin diphosphate => 2-(alpha-Hydroxyethyl)thiamine diphosphate. Pyruvate + Thiamin diphosphate <=> 2-(alpha-Hydroxyethyl)thiamine diphosphate + CO2 (R00014, EC 1.2.4.1). Catalysed by pyruvate dehydrogenase E1 component: aceE (NCTC10271_01903).
2. 2-(alpha-Hydroxyethyl)thiamine diphosphate + Enzyme N6-(lipoyl)lysine <=> [Dihydrolipoyllysine-residue acetyltransferase] S-acetyldihydrolipoyllysine + Thiamin diphosphate (R03270, EC 1.2.4.1). Catalysed by pyruvate dehydrogenase E1 component: aceE.
3. [Dihydrolipoyllysine-residue acetyltransferase] S-acetyldihydrolipoyllysine => Acetyl-CoA + Enzyme N6-(dihydrolipoyl)lysine. Acetyl-CoA + Enzyme N6-(dihydrolipoyl)lysine <=> CoA + [Dihydrolipoyllysine-residue acetyltransferase] S-acetyldihydrolipoyllysine (R02569, EC 2.3.1.12). Catalysed by pyruvate dehydrogenase E2 component (dihydrolipoyllysine-residue acetyltransferase): dlaT (NCTC10271_01975).
* Alternative to steps 1-3: Pyruvate => Acetyl-CoA. Pyruvate + CoA + NAD+ <=> Acetyl-CoA + CO2 + NADH + H+ (R00209, EC 1.2.1.104). Catalysed by pyruvate dehydrogenase E1 component: aceE; dihydrolipoyl dehydrogenase: lpd (NCTC10271_04514); pyruvate dehydrogenase E2 component (dihydrolipoyllysine-residue acetyltransferase): dlaT.
4. Enzyme N6-(dihydrolipoyl)lysine <=> Enzyme N6-(lipoyl)lysine. Enzyme N6-(dihydrolipoyl)lysine + NAD+ <=> Enzyme N6-(lipoyl)lysine + NADH + H+ (R07618, EC 1.8.1.4). Catalysed by dihydrolipoyl dehydrogenase: lpd.

## Lipoic acid biosynthesis, plants and bacteria, octanoyl-ACP => dihydrolipoyl-E2/H (module M00881, complete in this genome)
1. Octanoyl-[acp] => [Lipoyl-carrier protein E2]-N6-octanoyl-L-lysine. Octanoyl-[acp] + Lipoyl-carrier protein E2 <=> [Lipoyl-carrier protein E2]-N6-octanoyl-L-lysine + Acyl-carrier protein (R12427, EC 2.3.1.181). Catalysed by lipoyl(octanoyl) transferase: lipB (NCTC10271_01973).
2. [Lipoyl-carrier protein E2]-N6-octanoyl-L-lysine => Enzyme N6-(dihydrolipoyl)lysine. [Lipoyl-carrier protein E2]-N6-octanoyl-L-lysine + [Fe-S] cluster scaffold protein carrying a [4Fe-4S]2+ cluster + 2 S-Adenosyl-L-methionine + 2 Reduced [2Fe-2S] ferredoxin + 8 H+ <=> Enzyme N6-(dihydrolipoyl)lysine + [Fe-S] cluster scaffold protein + 2 Hydrogen sulfide + 4 Fe2+ + 2 L-Methionine + 2 5'-Deoxyadenosine + 2 Oxidized [2Fe-2S] ferredoxin (R12423, EC 2.8.1.8). Catalysed by lipoyl synthase: lipA (NCTC10271_01972).
3. From the substrate of step 1: Octanoyl-[acp] => [Glycine cleavage system H]-N6-octanoyl-L-lysine. Octanoyl-[acp] + Glycine cleavage system H <=> [Glycine cleavage system H]-N6-octanoyl-L-lysine + Acyl-carrier protein (R12428, EC 2.3.1.181). Catalysed by lipoyl(octanoyl) transferase: lipB.
4. [Glycine cleavage system H]-N6-octanoyl-L-lysine => Dihydrolipoylprotein. [Glycine cleavage system H]-N6-octanoyl-L-lysine + [Fe-S] cluster scaffold protein carrying a [4Fe-4S]2+ cluster + 2 S-Adenosyl-L-methionine + 2 Reduced [2Fe-2S] ferredoxin + 8 H+ <=> Dihydrolipoylprotein + [Fe-S] cluster scaffold protein + 2 Hydrogen sulfide + 4 Fe2+ + 2 L-Methionine + 2 5'-Deoxyadenosine + 2 Oxidized [2Fe-2S] ferredoxin (R12424, EC 2.8.1.8). Catalysed by lipoyl synthase: lipA.

## Glycine cleavage system (module M00621, complete in this genome)
1. Glycine + Lipoylprotein <=> [Protein]-S8-aminomethyldihydrolipoyllysine + CO2 (R03425, EC 1.4.4.2). Catalysed by glycine cleavage system P protein (glycine dehydrogenase): gcvP (NCTC10271_02553).
2. [Protein]-S8-aminomethyldihydrolipoyllysine + Tetrahydrofolate <=> Dihydrolipoylprotein + 5,10-Methylenetetrahydrofolate + Ammonia (R04125, EC 2.1.2.10). Catalysed by glycine cleavage system T protein (aminomethyltransferase): gcvT (NCTC10271_01980).
3. Dihydrolipoylprotein <=> Lipoylprotein. Dihydrolipoylprotein + NAD+ <=> Lipoylprotein + NADH + H+ (R03815, EC 1.8.1.4). Catalysed by dihydrolipoyl dehydrogenase: lpd.
4. From the substrate of step 2: Glycine + Tetrahydrofolate => Ammonia + 5,10-Methylenetetrahydrofolate. Glycine + Tetrahydrofolate + NAD+ <=> 5,10-Methylenetetrahydrofolate + Ammonia + CO2 + NADH + H+ (R01221, EC 1.4.1.27). Catalysed by glycine cleavage system P protein (glycine dehydrogenase): gcvP; dihydrolipoyl dehydrogenase: lpd; glycine cleavage system T protein (aminomethyltransferase): gcvT; glycine cleavage system H protein: gcvH (NCTC10271_02558).

## Further reactions
* Links Enzyme N6-(dihydrolipoyl)lysine + 2-Methylpropanoyl-CoA and [Dihydrolipoyllysine-residue (2-methylpropanoyl)transferase] S-(2-methylpropanoyl)dihydrolipoyllysine. 2-Methylpropanoyl-CoA + Enzyme N6-(dihydrolipoyl)lysine <=> CoA + [Dihydrolipoyllysine-residue (2-methylpropanoyl)transferase] S-(2-methylpropanoyl)dihydrolipoyllysine (R02662, EC 2.3.1.168). Catalysed by 2-oxoisovalerate dehydrogenase E2 component (dihydrolipoyl transacylase): bkdB (NCTC10271_01641).
* Links Enzyme N6-(dihydrolipoyl)lysine + (S)-2-Methylbutanoyl-CoA and [Dihydrolipoyllysine-residue (2-methylpropanoyl)transferase] S-(2-methylbutanoyl)dihydrolipoyllysine. (S)-2-Methylbutanoyl-CoA + Enzyme N6-(dihydrolipoyl)lysine <=> CoA + [Dihydrolipoyllysine-residue (2-methylpropanoyl)transferase] S-(2-methylbutanoyl)dihydrolipoyllysine (R03174, EC 2.3.1.168). Catalysed by 2-oxoisovalerate dehydrogenase E2 component (dihydrolipoyl transacylase): bkdB.
* Links Enzyme N6-(dihydrolipoyl)lysine + 3-Methylbutanoyl-CoA and [Dihydrolipoyllysine-residue (2-methylpropanoyl)transferase] S-(3-methylbutanoyl)dihydrolipoyllysine. 3-Methylbutanoyl-CoA + Enzyme N6-(dihydrolipoyl)lysine <=> CoA + [Dihydrolipoyllysine-residue (2-methylpropanoyl)transferase] S-(3-methylbutanoyl)dihydrolipoyllysine (R04097, EC 2.3.1.168). Catalysed by 2-oxoisovalerate dehydrogenase E2 component (dihydrolipoyl transacylase): bkdB.
* 2-Oxoglutarate + Thiamin diphosphate => 3-Carboxy-1-hydroxypropyl-ThPP. 2-Oxoglutarate + Thiamin diphosphate <=> 3-Carboxy-1-hydroxypropyl-ThPP + CO2 (R00621, EC 1.2.4.2). Catalysed by multifunctional 2-oxoglutarate metabolism enzyme: kgd (NCTC10271_01260).
* 3-Carboxy-1-hydroxypropyl-ThPP + Enzyme N6-(lipoyl)lysine <=> [Dihydrolipoyllysine-residue succinyltransferase] S-succinyldihydrolipoyllysine + Thiamin diphosphate (R03316, EC 1.2.4.2). Catalysed by multifunctional 2-oxoglutarate metabolism enzyme: kgd.
* Links Thiamin diphosphate + 3-Methyl-2-oxobutanoic acid and 2-Methyl-1-hydroxypropyl-ThPP. 3-Methyl-2-oxobutanoic acid + Thiamin diphosphate <=> 2-Methyl-1-hydroxypropyl-ThPP + CO2 (R07599, EC 1.2.4.4). Catalysed by 2-oxoisovalerate dehydrogenase E1 component subunit alpha: pdhA (NCTC10271_01639); 2-oxoisovalerate dehydrogenase E1 component subunit beta: NCTC10271_01640.
* Links 2-Methyl-1-hydroxypropyl-ThPP + Enzyme N6-(lipoyl)lysine and Thiamin diphosphate + [Dihydrolipoyllysine-residue (2-methylpropanoyl)transferase] S-(2-methylpropanoyl)dihydrolipoyllysine. 2-Methyl-1-hydroxypropyl-ThPP + Enzyme N6-(lipoyl)lysine <=> [Dihydrolipoyllysine-residue (2-methylpropanoyl)transferase] S-(2-methylpropanoyl)dihydrolipoyllysine + Thiamin diphosphate (R07600, EC 1.2.4.4). Catalysed by 2-oxoisovalerate dehydrogenase E1 component subunit alpha: pdhA; 2-oxoisovalerate dehydrogenase E1 component subunit beta: NCTC10271_01640.
* Links Thiamin diphosphate + 4-Methyl-2-oxopentanoate and 3-Methyl-1-hydroxybutyl-ThPP. 4-Methyl-2-oxopentanoate + Thiamin diphosphate <=> 3-Methyl-1-hydroxybutyl-ThPP + CO2 (R07601, EC 1.2.4.4). Catalysed by 2-oxoisovalerate dehydrogenase E1 component subunit alpha: pdhA; 2-oxoisovalerate dehydrogenase E1 component subunit beta: NCTC10271_01640.
* Links 3-Methyl-1-hydroxybutyl-ThPP + Enzyme N6-(lipoyl)lysine and Thiamin diphosphate + [Dihydrolipoyllysine-residue (2-methylpropanoyl)transferase] S-(3-methylbutanoyl)dihydrolipoyllysine. 3-Methyl-1-hydroxybutyl-ThPP + Enzyme N6-(lipoyl)lysine <=> [Dihydrolipoyllysine-residue (2-methylpropanoyl)transferase] S-(3-methylbutanoyl)dihydrolipoyllysine + Thiamin diphosphate (R07602, EC 1.2.4.4). Catalysed by 2-oxoisovalerate dehydrogenase E1 component subunit alpha: pdhA; 2-oxoisovalerate dehydrogenase E1 component subunit beta: NCTC10271_01640.
* Links Thiamin diphosphate + (S)-3-Methyl-2-oxopentanoic acid and 2-Methyl-1-hydroxybutyl-ThPP. (S)-3-Methyl-2-oxopentanoic acid + Thiamin diphosphate <=> 2-Methyl-1-hydroxybutyl-ThPP + CO2 (R07603, EC 1.2.4.4). Catalysed by 2-oxoisovalerate dehydrogenase E1 component subunit alpha: pdhA; 2-oxoisovalerate dehydrogenase E1 component subunit beta: NCTC10271_01640.
* Links 2-Methyl-1-hydroxybutyl-ThPP + Enzyme N6-(lipoyl)lysine and Thiamin diphosphate + [Dihydrolipoyllysine-residue (2-methylpropanoyl)transferase] S-(2-methylbutanoyl)dihydrolipoyllysine. 2-Methyl-1-hydroxybutyl-ThPP + Enzyme N6-(lipoyl)lysine <=> [Dihydrolipoyllysine-residue (2-methylpropanoyl)transferase] S-(2-methylbutanoyl)dihydrolipoyllysine + Thiamin diphosphate (R07604, EC 1.2.4.4). Catalysed by 2-oxoisovalerate dehydrogenase E1 component subunit alpha: pdhA; 2-oxoisovalerate dehydrogenase E1 component subunit beta: NCTC10271_01640.
* [Dihydrolipoyllysine-residue succinyltransferase] S-succinyldihydrolipoyllysine => Succinyl-CoA + Enzyme N6-(dihydrolipoyl)lysine. Succinyl-CoA + Enzyme N6-(dihydrolipoyl)lysine <=> CoA + [Dihydrolipoyllysine-residue succinyltransferase] S-succinyldihydrolipoyllysine (R02570, EC 2.3.1.61). Catalysed by multifunctional 2-oxoglutarate metabolism enzyme: kgd.

## Modules complete in this genome
* Glycine cleavage system (M00621)
* Pyruvate oxidation, pyruvate => acetyl-CoA (M00307)
* Lipoic acid biosynthesis, plants and bacteria, octanoyl-ACP => dihydrolipoyl-E2/H (M00881)
